# Fatty acid biosynthesis - Zingiber officinale (ginger)
KEGG pathway zof00061
Organism: Zingiber officinale (ginger) (Eukaryotes > Plants > Monocots > Ginger family)
Genes are placed on KEGG's reference pathway by orthology. The organism may not use every step.
Class: Metabolism > Lipid metabolism

[Fatty acid biosynthesis, elongation (module M00083, complete in this genome)]
1) Acetyl-[acyl-carrier protein] + Malonyl-[acyl-carrier protein] => Acetoacetyl-[acp]. Acetyl-[acyl-carrier protein] + Malonyl-[acyl-carrier protein] <=> Acetoacetyl-[acp] + CO2 + Acyl-carrier protein (R04355, EC 2.3.1.179). Catalysed by 3-oxoacyl-[acyl-carrier-protein] synthase II: 121988417, 122025729, 122018560, 122032228, 122010307, 121997302, 122020023, 122034667, 122020555, 122023646, 122016630, 122024655.
2) Acetoacetyl-[acp] <=> (3R)-3-Hydroxybutanoyl-[acyl-carrier protein]. (3R)-3-Hydroxybutanoyl-[acyl-carrier protein] + NADP+ <=> Acetoacetyl-[acp] + NADPH + H+ (R04533, EC 1.1.1.100). Catalysed by 3-oxoacyl-[acyl-carrier protein] reductase: 122041929, 121989589, 121989590, 121989592, 121990685, 121990686, 121992357, 122046451, 121994540, 121994541, 121995448, 121998532, 122036421.
3) (3R)-3-Hydroxybutanoyl-[acyl-carrier protein] <=> But-2-enoyl-[acyl-carrier protein]. (3R)-3-Hydroxybutanoyl-[acyl-carrier protein] <=> But-2-enoyl-[acyl-carrier protein] + H2O (R04428, EC 4.2.1.59). Catalysed by 3-hydroxyacyl-[acyl-carrier-protein] dehydratase: 121977020, 121971997, 122055655.
4) But-2-enoyl-[acyl-carrier protein] <=> Butyryl-[acp]. Butyryl-[acp] + NAD+ <=> But-2-enoyl-[acyl-carrier protein] + NADH + H+ (R04429, EC 1.3.1.9). Catalysed by enoyl-[acyl-carrier protein] reductase I: 122043180, 121990850, 122029147, 121992087, 121996022, 122047709, 122035901, 122037120, 122022886, 122054721, 121972532. Alternatively: Butyryl-[acp] + NADP+ <=> But-2-enoyl-[acyl-carrier protein] + NADPH + H+ (R04430, EC 1.3.1.10, 1.3.1.-). Catalysed by enoyl-[acyl-carrier protein] reductase I: 122043180, 121990850, 122029147, 121992087, 121996022, 122047709, 122035901, 122037120, 122022886, 122054721, 121972532; mitochondrial enoyl-[acyl-carrier protein] reductase / trans-2-enoyl-CoA reductase: 121976478, 122035482, 122015615.
5) Butyryl-[acp] + Malonyl-[acyl-carrier protein] => 3-Oxohexanoyl-[acp]. Butyryl-[acp] + Malonyl-[acyl-carrier protein] <=> 3-Oxohexanoyl-[acp] + CO2 + Acyl-carrier protein (R04952, EC 2.3.1.179). Catalysed by 3-oxoacyl-[acyl-carrier-protein] synthase II: 121988417, 122025729, 122018560, 122032228, 122010307, 121997302, 122020023, 122034667, 122020555, 122023646, 122016630, 122024655.
6) 3-Oxohexanoyl-[acp] <=> (3R)-3-Hydroxyhexanoyl-[acyl-carrier protein]. (3R)-3-Hydroxyhexanoyl-[acyl-carrier protein] + NADP+ <=> 3-Oxohexanoyl-[acp] + NADPH + H+ (R04953, EC 1.1.1.100). Catalysed by 3-oxoacyl-[acyl-carrier protein] reductase: 122041929, 121989589, 121989590, 121989592, 121990685, 121990686, 121992357, 122046451, 121994540, 121994541, 121995448, 121998532, 122036421.
7) (3R)-3-Hydroxyhexanoyl-[acyl-carrier protein] <=> trans-Hex-2-enoyl-[acp]. (3R)-3-Hydroxyhexanoyl-[acyl-carrier protein] <=> trans-Hex-2-enoyl-[acp] + H2O (R04954, EC 4.2.1.59). Catalysed by 3-hydroxyacyl-[acyl-carrier-protein] dehydratase: 121977020, 121971997, 122055655.
8) trans-Hex-2-enoyl-[acp] <=> Hexanoyl-[acp]. Hexanoyl-[acp] + NAD+ <=> trans-Hex-2-enoyl-[acp] + NADH + H+ (R04955, EC 1.3.1.9). Catalysed by enoyl-[acyl-carrier protein] reductase I: 122043180, 121990850, 122029147, 121992087, 121996022, 122047709, 122035901, 122037120, 122022886, 122054721, 121972532. Alternatively: Hexanoyl-[acp] + NADP+ <=> trans-Hex-2-enoyl-[acp] + NADPH + H+ (R04956, EC 1.3.1.10, 1.3.1.-). Catalysed by enoyl-[acyl-carrier protein] reductase I: 122043180, 121990850, 122029147, 121992087, 121996022, 122047709, 122035901, 122037120, 122022886, 122054721, 121972532; mitochondrial enoyl-[acyl-carrier protein] reductase / trans-2-enoyl-CoA reductase: 121976478, 122035482, 122015615.
9) Hexanoyl-[acp] + Malonyl-[acyl-carrier protein] => 3-Oxooctanoyl-[acp]. Hexanoyl-[acp] + Malonyl-[acyl-carrier protein] <=> 3-Oxooctanoyl-[acp] + CO2 + Acyl-carrier protein (R04957, EC 2.3.1.179). Catalysed by 3-oxoacyl-[acyl-carrier-protein] synthase II: 121988417, 122025729, 122018560, 122032228, 122010307, 121997302, 122020023, 122034667, 122020555, 122023646, 122016630, 122024655.
10) 3-Oxooctanoyl-[acp] <=> (3R)-3-Hydroxyoctanoyl-[acyl-carrier protein]. (3R)-3-Hydroxyoctanoyl-[acyl-carrier protein] + NADP+ <=> 3-Oxooctanoyl-[acp] + NADPH + H+ (R04536, EC 1.1.1.100). Catalysed by 3-oxoacyl-[acyl-carrier protein] reductase: 122041929, 121989589, 121989590, 121989592, 121990685, 121990686, 121992357, 122046451, 121994540, 121994541, 121995448, 121998532, 122036421.
11) (3R)-3-Hydroxyoctanoyl-[acyl-carrier protein] <=> trans-Oct-2-enoyl-[acp]. (3R)-3-Hydroxyoctanoyl-[acyl-carrier protein] <=> trans-Oct-2-enoyl-[acp] + H2O (R04537, EC 4.2.1.59). Catalysed by 3-hydroxyacyl-[acyl-carrier-protein] dehydratase: 121977020, 121971997, 122055655.
12) trans-Oct-2-enoyl-[acp] <=> Octanoyl-[acp]. Octanoyl-[acp] + NAD+ <=> trans-Oct-2-enoyl-[acp] + NADH + H+ (R04958, EC 1.3.1.9). Catalysed by enoyl-[acyl-carrier protein] reductase I: 122043180, 121990850, 122029147, 121992087, 121996022, 122047709, 122035901, 122037120, 122022886, 122054721, 121972532. Alternatively: Octanoyl-[acp] + NADP+ <=> trans-Oct-2-enoyl-[acp] + NADPH + H+ (R04959, EC 1.3.1.10, 1.3.1.-). Catalysed by enoyl-[acyl-carrier protein] reductase I: 122043180, 121990850, 122029147, 121992087, 121996022, 122047709, 122035901, 122037120, 122022886, 122054721, 121972532; mitochondrial enoyl-[acyl-carrier protein] reductase / trans-2-enoyl-CoA reductase: 121976478, 122035482, 122015615.
13) Octanoyl-[acp] + Malonyl-[acyl-carrier protein] => 3-Oxodecanoyl-[acp]. Octanoyl-[acp] + Malonyl-[acyl-carrier protein] <=> 3-Oxodecanoyl-[acp] + CO2 + Acyl-carrier protein (R04960, EC 2.3.1.179). Catalysed by 3-oxoacyl-[acyl-carrier-protein] synthase II: 121988417, 122025729, 122018560, 122032228, 122010307, 121997302, 122020023, 122034667, 122020555, 122023646, 122016630, 122024655.
14) 3-Oxodecanoyl-[acp] <=> (3R)-3-Hydroxydecanoyl-[acyl-carrier protein]. (3R)-3-Hydroxydecanoyl-[acyl-carrier protein] + NADP+ <=> 3-Oxodecanoyl-[acp] + NADPH (R04534, EC 1.1.1.100). Catalysed by 3-oxoacyl-[acyl-carrier protein] reductase: 122041929, 121989589, 121989590, 121989592, 121990685, 121990686, 121992357, 122046451, 121994540, 121994541, 121995448, 121998532, 122036421.
15) (3R)-3-Hydroxydecanoyl-[acyl-carrier protein] <=> trans-Dec-2-enoyl-[acp]. (3R)-3-Hydroxydecanoyl-[acyl-carrier protein] <=> trans-Dec-2-enoyl-[acp] + H2O (R04535, EC 4.2.1.59). Catalysed by 3-hydroxyacyl-[acyl-carrier-protein] dehydratase: 121977020, 121971997, 122055655.
16) trans-Dec-2-enoyl-[acp] <=> Decanoyl-[acp]. Decanoyl-[acp] + NAD+ <=> trans-Dec-2-enoyl-[acp] + NADH + H+ (R04961, EC 1.3.1.9). Catalysed by enoyl-[acyl-carrier protein] reductase I: 122043180, 121990850, 122029147, 121992087, 121996022, 122047709, 122035901, 122037120, 122022886, 122054721, 121972532. Alternatively: Decanoyl-[acp] + NADP+ <=> trans-Dec-2-enoyl-[acp] + NADPH + H+ (R04962, EC 1.3.1.10, 1.3.1.-). Catalysed by enoyl-[acyl-carrier protein] reductase I: 122043180, 121990850, 122029147, 121992087, 121996022, 122047709, 122035901, 122037120, 122022886, 122054721, 121972532; mitochondrial enoyl-[acyl-carrier protein] reductase / trans-2-enoyl-CoA reductase: 121976478, 122035482, 122015615.
17) Decanoyl-[acp] + Malonyl-[acyl-carrier protein] => 3-Oxododecanoyl-[acp]. Decanoyl-[acp] + Malonyl-[acyl-carrier protein] <=> 3-Oxododecanoyl-[acp] + CO2 + Acyl-carrier protein (R04963, EC 2.3.1.179). Catalysed by 3-oxoacyl-[acyl-carrier-protein] synthase II: 121988417, 122025729, 122018560, 122032228, 122010307, 121997302, 122020023, 122034667, 122020555, 122023646, 122016630, 122024655.
18) 3-Oxododecanoyl-[acp] <=> (3R)-3-Hydroxydodecanoyl-[acyl-carrier protein]. (3R)-3-Hydroxydodecanoyl-[acyl-carrier protein] + NADP+ <=> 3-Oxododecanoyl-[acp] + NADPH + H+ (R04964, EC 1.1.1.100). Catalysed by 3-oxoacyl-[acyl-carrier protein] reductase: 122041929, 121989589, 121989590, 121989592, 121990685, 121990686, 121992357, 122046451, 121994540, 121994541, 121995448, 121998532, 122036421.
19) (3R)-3-Hydroxydodecanoyl-[acyl-carrier protein] <=> trans-Dodec-2-enoyl-[acp]. (3R)-3-Hydroxydodecanoyl-[acyl-carrier protein] <=> trans-Dodec-2-enoyl-[acp] + H2O (R04965, EC 4.2.1.59). Catalysed by 3-hydroxyacyl-[acyl-carrier-protein] dehydratase: 121977020, 121971997, 122055655.
20) trans-Dodec-2-enoyl-[acp] <=> Dodecanoyl-[acyl-carrier protein]. Dodecanoyl-[acyl-carrier protein] + NAD+ <=> trans-Dodec-2-enoyl-[acp] + NADH + H+ (R04724, EC 1.3.1.9). Catalysed by enoyl-[acyl-carrier protein] reductase I: 122043180, 121990850, 122029147, 121992087, 121996022, 122047709, 122035901, 122037120, 122022886, 122054721, 121972532. Alternatively: Dodecanoyl-[acyl-carrier protein] + NADP+ <=> trans-Dodec-2-enoyl-[acp] + NADPH + H+ (R04725, EC 1.3.1.10, 1.3.1.-). Catalysed by enoyl-[acyl-carrier protein] reductase I: 122043180, 121990850, 122029147, 121992087, 121996022, 122047709, 122035901, 122037120, 122022886, 122054721, 121972532; mitochondrial enoyl-[acyl-carrier protein] reductase / trans-2-enoyl-CoA reductase: 121976478, 122035482, 122015615.
21) Dodecanoyl-[acyl-carrier protein] + Malonyl-[acyl-carrier protein] => 3-Oxotetradecanoyl-[acp]. Dodecanoyl-[acyl-carrier protein] + Malonyl-[acyl-carrier protein] <=> 3-Oxotetradecanoyl-[acp] + CO2 + Acyl-carrier protein (R04726, EC 2.3.1.179). Catalysed by 3-oxoacyl-[acyl-carrier-protein] synthase II: 121988417, 122025729, 122018560, 122032228, 122010307, 121997302, 122020023, 122034667, 122020555, 122023646, 122016630, 122024655.
22) 3-Oxotetradecanoyl-[acp] <=> (3R)-3-Hydroxytetradecanoyl-[acyl-carrier protein]. (3R)-3-Hydroxytetradecanoyl-[acyl-carrier protein] + NADP+ <=> 3-Oxotetradecanoyl-[acp] + NADPH + H+ (R04566, EC 1.1.1.100). Catalysed by 3-oxoacyl-[acyl-carrier protein] reductase: 122041929, 121989589, 121989590, 121989592, 121990685, 121990686, 121992357, 122046451, 121994540, 121994541, 121995448, 121998532, 122036421.
23) (3R)-3-Hydroxytetradecanoyl-[acyl-carrier protein] <=> trans-Tetradec-2-enoyl-[acp]. (3R)-3-Hydroxytetradecanoyl-[acyl-carrier protein] <=> trans-Tetradec-2-enoyl-[acp] + H2O (R04568, EC 4.2.1.59). Catalysed by 3-hydroxyacyl-[acyl-carrier-protein] dehydratase: 121977020, 121971997, 122055655.
24) trans-Tetradec-2-enoyl-[acp] <=> Tetradecanoyl-[acp]. Tetradecanoyl-[acp] + NAD+ <=> trans-Tetradec-2-enoyl-[acp] + NADH + H+ (R04966, EC 1.3.1.9). Catalysed by enoyl-[acyl-carrier protein] reductase I: 122043180, 121990850, 122029147, 121992087, 121996022, 122047709, 122035901, 122037120, 122022886, 122054721, 121972532. Alternatively: Tetradecanoyl-[acp] + NADP+ <=> trans-Tetradec-2-enoyl-[acp] + NADPH + H+ (R04967, EC 1.3.1.10, 1.3.1.-). Catalysed by enoyl-[acyl-carrier protein] reductase I: 122043180, 121990850, 122029147, 121992087, 121996022, 122047709, 122035901, 122037120, 122022886, 122054721, 121972532; mitochondrial enoyl-[acyl-carrier protein] reductase / trans-2-enoyl-CoA reductase: 121976478, 122035482, 122015615.
25) Tetradecanoyl-[acp] + Malonyl-[acyl-carrier protein] => 3-Oxohexadecanoyl-[acp]. Tetradecanoyl-[acp] + Malonyl-[acyl-carrier protein] <=> 3-Oxohexadecanoyl-[acp] + CO2 + Acyl-carrier protein (R04968, EC 2.3.1.179). Catalysed by 3-oxoacyl-[acyl-carrier-protein] synthase II: 121988417, 122025729, 122018560, 122032228, 122010307, 121997302, 122020023, 122034667, 122020555, 122023646, 122016630, 122024655.
26) 3-Oxohexadecanoyl-[acp] <=> (3R)-3-Hydroxypalmitoyl-[acyl-carrier protein]. (3R)-3-Hydroxypalmitoyl-[acyl-carrier protein] + NADP+ <=> 3-Oxohexadecanoyl-[acp] + NADPH + H+ (R04543, EC 1.1.1.100). Catalysed by 3-oxoacyl-[acyl-carrier protein] reductase: 122041929, 121989589, 121989590, 121989592, 121990685, 121990686, 121992357, 122046451, 121994540, 121994541, 121995448, 121998532, 122036421.
27) (3R)-3-Hydroxypalmitoyl-[acyl-carrier protein] <=> trans-Hexadec-2-enoyl-[acp]. (3R)-3-Hydroxypalmitoyl-[acyl-carrier protein] <=> trans-Hexadec-2-enoyl-[acp] + H2O (R04544, EC 4.2.1.59). Catalysed by 3-hydroxyacyl-[acyl-carrier-protein] dehydratase: 121977020, 121971997, 122055655.
28) trans-Hexadec-2-enoyl-[acp] <=> Hexadecanoyl-[acp]. Hexadecanoyl-[acp] + NAD+ <=> trans-Hexadec-2-enoyl-[acp] + NADH + H+ (R04969, EC 1.3.1.9). Catalysed by enoyl-[acyl-carrier protein] reductase I: 122043180, 121990850, 122029147, 121992087, 121996022, 122047709, 122035901, 122037120, 122022886, 122054721, 121972532. Alternatively: Hexadecanoyl-[acp] + NADP+ <=> trans-Hexadec-2-enoyl-[acp] + NADPH + H+ (R04970, EC 1.3.1.10, 1.3.1.-). Catalysed by enoyl-[acyl-carrier protein] reductase I: 122043180, 121990850, 122029147, 121992087, 121996022, 122047709, 122035901, 122037120, 122022886, 122054721, 121972532; mitochondrial enoyl-[acyl-carrier protein] reductase / trans-2-enoyl-CoA reductase: 121976478, 122035482, 122015615.

[Fatty acid biosynthesis, initiation (module M00082, complete in this genome)]
1) Acetyl-CoA <=> Malonyl-CoA. ATP + Acetyl-CoA + HCO3- <=> ADP + Orthophosphate + Malonyl-CoA (R00742, EC 6.4.1.2). Catalysed by acetyl-CoA carboxylase, biotin carboxylase subunit: 122004448, 122007106, 121993239, 121969150, 122037257, 122037809; acetyl-CoA carboxylase carboxyl transferase subunit alpha: 121976604, 122031085, 122033687, 121971057; acetyl-CoA carboxylase carboxyl transferase subunit beta: accD (41826171), 122033396, 121986554; acetyl-CoA carboxylase biotin carboxyl carrier protein: 122041910, 121975477, 121977093, 122030158, 122046436, 121970403, 121971519, 121972086; acetyl-CoA carboxylase / biotin carboxylase 1: 121984573.
2) Malonyl-CoA => Malonyl-[acyl-carrier protein]. Malonyl-CoA + Acyl-carrier protein <=> CoA + Malonyl-[acyl-carrier protein] (R01626, EC 2.3.1.39). Catalysed by [acyl-carrier-protein] S-malonyltransferase: 122045009, 122040486.
3) From the substrate of step 1: Acetyl-CoA => Acetyl-[acyl-carrier protein]. Reaction R01624. No gene is listed for this step.
4) Acetyl-[acyl-carrier protein] + Malonyl-[acyl-carrier protein] => Acetoacetyl-[acp]. Reaction R04355 (121988417, 122025729, 122018560, 122032228, 122010307, 121997302, 122020023, 122034667, 122020555, 122023646, 122016630, 122024655), as in step 1 of module M00083.
- Alternative to steps 3-4: Acetyl-CoA + Malonyl-[acyl-carrier protein] => Acetoacetyl-[acp]. Acetyl-CoA + Malonyl-[acyl-carrier protein] <=> Acetoacetyl-[acp] + CoA + CO2 (R10707, EC 2.3.1.180). Catalysed by 3-oxoacyl-[acyl-carrier-protein] synthase III: 121975522, 122008674, 121970446, 122014662.

[Further reactions]
- Hexadecanoic acid => Palmitoyl-CoA. ATP + Hexadecanoic acid + CoA <=> AMP + Palmitoyl-CoA + Diphosphate (R01280, EC 6.2.1.3). Catalysed by long-chain-fatty-acid---CoA ligase: 122004543, 121988941, 122026625, 122005690, 122027516, 121977018, 122031049, 122031659, 121980853, 121981445, 122010272, 122051467, 121997885, 122012406, 122014340, 122036807, 121984724, 122038089, 122001392, 122023300, 121971995, 122002014, 122056004, 122016535.
- Acyl-[acyl-carrier protein] + Malonyl-[acyl-carrier protein] => 3-Oxoacyl-[acyl-carrier protein]. Acyl-[acyl-carrier protein] + Malonyl-[acyl-carrier protein] <=> 3-Oxoacyl-[acyl-carrier protein] + CO2 + Acyl-carrier protein (R02768, EC 2.3.1.179). Catalysed by 3-oxoacyl-[acyl-carrier-protein] synthase II: 121988417, 122025729, 122018560, 122032228, 122010307, 121997302, 122020023, 122034667, 122020555, 122023646, 122016630, 122024655.
- 3-Oxoacyl-[acyl-carrier protein] <=> (3R)-3-Hydroxyacyl-[acyl-carrier protein]. (3R)-3-Hydroxyacyl-[acyl-carrier protein] + NADP+ <=> 3-Oxoacyl-[acyl-carrier protein] + NADPH + H+ (R02767, EC 1.1.1.100). Catalysed by 3-oxoacyl-[acyl-carrier protein] reductase: 122041929, 121989589, 121989590, 121989592, 121990685, 121990686, 121992357, 122046451, 121994540, 121994541, 121995448, 121998532, 122036421.
- (3R)-3-Hydroxyacyl-[acyl-carrier protein] <=> trans-2,3-Dehydroacyl-[acyl-carrier protein]. (3R)-3-Hydroxyacyl-[acyl-carrier protein] <=> trans-2,3-Dehydroacyl-[acyl-carrier protein] + H2O (R10208, EC 4.2.1.59). Catalysed by 3-hydroxyacyl-[acyl-carrier-protein] dehydratase: 121977020, 121971997, 122055655.
- trans-2,3-Dehydroacyl-[acyl-carrier protein] <=> Acyl-[acyl-carrier protein]. Acyl-[acyl-carrier protein] + NAD+ <=> trans-2,3-Dehydroacyl-[acyl-carrier protein] + NADH + H+ (R01403, EC 1.3.1.9). Catalysed by enoyl-[acyl-carrier protein] reductase I: 122043180, 121990850, 122029147, 121992087, 121996022, 122047709, 122035901, 122037120, 122022886, 122054721, 121972532.
- trans-2,3-Dehydroacyl-[acyl-carrier protein] <=> Acyl-[acyl-carrier protein]. Acyl-[acyl-carrier protein] + NADP+ <=> trans-2,3-Dehydroacyl-[acyl-carrier protein] + NADPH + H+ (R01404, EC 1.3.1.10, 1.3.1.-). Catalysed by enoyl-[acyl-carrier protein] reductase I: 122043180, 121990850, 122029147, 121992087, 121996022, 122047709, 122035901, 122037120, 122022886, 122054721, 121972532; mitochondrial enoyl-[acyl-carrier protein] reductase / trans-2-enoyl-CoA reductase: 121976478, 122035482, 122015615.
- Hexadecanoyl-[acp] + Malonyl-[acyl-carrier protein] => 3-Oxostearoyl-[acp]. Hexadecanoyl-[acp] + Malonyl-[acyl-carrier protein] <=> 3-Oxostearoyl-[acp] + Acyl-carrier protein + CO2 (R07762, EC 2.3.1.179). Catalysed by 3-oxoacyl-[acyl-carrier-protein] synthase II: 121988417, 122025729, 122018560, 122032228, 122010307, 121997302, 122020023, 122034667, 122020555, 122023646, 122016630, 122024655.
- 3-Oxostearoyl-[acp] <=> (3R)-3-Hydroxyoctadecanoyl-[acyl-carrier protein]. 3-Oxostearoyl-[acp] + NADPH + H+ <=> (3R)-3-Hydroxyoctadecanoyl-[acyl-carrier protein] + NADP+ (R07763, EC 1.1.1.100). Catalysed by 3-oxoacyl-[acyl-carrier protein] reductase: 122041929, 121989589, 121989590, 121989592, 121990685, 121990686, 121992357, 122046451, 121994540, 121994541, 121995448, 121998532, 122036421.
- (3R)-3-Hydroxyoctadecanoyl-[acyl-carrier protein] <=> (2E)-Octadecenoyl-[acp]. (3R)-3-Hydroxyoctadecanoyl-[acyl-carrier protein] <=> (2E)-Octadecenoyl-[acp] + H2O (R07764, EC 2.3.1.-, 4.2.1.-). Catalysed by 3-hydroxyacyl-[acyl-carrier-protein] dehydratase: 121977020, 121971997, 122055655.
- (2E)-Octadecenoyl-[acp] <=> Octadecanoyl-[acyl-carrier protein]. (2E)-Octadecenoyl-[acp] + NADH + H+ <=> Octadecanoyl-[acyl-carrier protein] + NAD+ (R07765, EC 1.3.1.9). Catalysed by enoyl-[acyl-carrier protein] reductase I: 122043180, 121990850, 122029147, 121992087, 121996022, 122047709, 122035901, 122037120, 122022886, 122054721, 121972532.
- Octadecanoyl-[acyl-carrier protein] => Oleoyl-[acyl-carrier protein]. Octadecanoyl-[acyl-carrier protein] + 2 Reduced ferredoxin + Oxygen + 2 H+ <=> Oleoyl-[acyl-carrier protein] + 2 Oxidized ferredoxin + 2 H2O (R03370, EC 1.14.19.2). Catalysed by acyl-[acyl-carrier protein] desaturase: 121974355, 122003062, 122003063, 122043069, 121976525, 121990492, 121977080, 122007319, 122047569, 121980862, 121967818, 121997466, 122051351, 121969239, 121984735, 121999805, 122053040, 121971141, 121972076, 122055740, 121973031, 121973050.
- Oleoyl-[acyl-carrier protein] => (9Z)-Octadecenoic acid. Oleoyl-[acyl-carrier protein] + H2O <=> Acyl-carrier protein + (9Z)-Octadecenoic acid (R02814, EC 3.1.2.14). Catalysed by fatty acyl-ACP thioesterase A: 122042918, 122047449, 122048777, 122020537, 122022382.
- Octadecanoyl-[acyl-carrier protein] => Octadecanoic acid. Octadecanoyl-[acyl-carrier protein] + H2O <=> Acyl-carrier protein + Octadecanoic acid (R08163, EC 3.1.2.14). Catalysed by fatty acyl-ACP thioesterase A: 122042918, 122047449, 122048777, 122020537, 122022382.
- Octanoyl-[acp] => Octanoic acid. Octanoyl-[acp] + H2O <=> Acyl-carrier protein + Octanoic acid (R08157, EC 3.1.2.21). Catalysed by fatty acyl-ACP thioesterase B: 121974354, 122027139, 121991719, 122029552, 122031787, 121995611, 122034220, 121967815, 122036776, 122053036, 122038760, 121973049.
- Decanoyl-[acp] => Decanoic acid. Decanoyl-[acp] + H2O <=> Acyl-carrier protein + Decanoic acid (R08158, EC 3.1.2.21). Catalysed by fatty acyl-ACP thioesterase B: 121974354, 122027139, 121991719, 122029552, 122031787, 121995611, 122034220, 121967815, 122036776, 122053036, 122038760, 121973049.
- Dodecanoyl-[acyl-carrier protein] => Dodecanoic acid. Dodecanoyl-[acyl-carrier protein] + H2O <=> Acyl-carrier protein + Dodecanoic acid (R04014, EC 3.1.2.14, 3.1.2.21). Catalysed by fatty acyl-ACP thioesterase B: 121974354, 122027139, 121991719, 122029552, 122031787, 121995611, 122034220, 121967815, 122036776, 122053036, 122038760, 121973049.
- Tetradecanoyl-[acp] => Tetradecanoic acid. Tetradecanoyl-[acp] + H2O <=> Acyl-carrier protein + Tetradecanoic acid (R08159, EC 3.1.2.14). Catalysed by fatty acyl-ACP thioesterase B: 121974354, 122027139, 121991719, 122029552, 122031787, 121995611, 122034220, 121967815, 122036776, 122053036, 122038760, 121973049.
- Hexadecanoyl-[acp] => Hexadecanoic acid. Hexadecanoyl-[acp] + H2O <=> Acyl-carrier protein + Hexadecanoic acid (R01706, EC 3.1.2.14). Catalysed by fatty acyl-ACP thioesterase B: 121974354, 122027139, 121991719, 122029552, 122031787, 121995611, 122034220, 121967815, 122036776, 122053036, 122038760, 121973049.
- Hexadecanoyl-[acp] => Hexadecenoyl-[acyl-carrier protein]. Hexadecanoyl-[acp] + 2 Reduced ferredoxin + Oxygen + 2 H+ <=> Hexadecenoyl-[acyl-carrier protein] + 2 Oxidized ferredoxin + 2 H2O (R08161, EC 1.14.19.2). Catalysed by acyl-[acyl-carrier protein] desaturase: 121974355, 122003062, 122003063, 122043069, 121976525, 121990492, 121977080, 122007319, 122047569, 121980862, 121967818, 121997466, 122051351, 121969239, 121984735, 121999805, 122053040, 121971141, 121972076, 122055740, 121973031, 121973050.
- Hexadecenoyl-[acyl-carrier protein] => (9Z)-Hexadecenoic acid. Hexadecenoyl-[acyl-carrier protein] + H2O <=> Acyl-carrier protein + (9Z)-Hexadecenoic acid (R08162, EC 3.1.2.14). Catalysed by fatty acyl-ACP thioesterase A: 122042918, 122047449, 122048777, 122020537, 122022382.
- Long-chain fatty acid => Long-chain acyl-CoA. ATP + Long-chain fatty acid + CoA <=> AMP + Diphosphate + Long-chain acyl-CoA (R00390, EC 6.2.1.3). Catalysed by long-chain-fatty-acid---CoA ligase: 122004543, 121988941, 122026625, 122005690, 122027516, 121977018, 122031049, 122031659, 121980853, 121981445, 122010272, 122051467, 121997885, 122012406, 122014340, 122036807, 121984724, 122038089, 122001392, 122023300, 121971995, 122002014, 122056004, 122016535.
- Malonate => Malonyl-CoA. ATP + Malonate + CoA <=> AMP + Diphosphate + Malonyl-CoA (R12300, EC 6.2.1.76, 6.2.1.-). Catalysed by malonyl-CoA/methylmalonyl-CoA synthetase: 121978800, 122012155, 122037780, 122015109.
- Long-chain acyl-[acyl-carrier protein] => Long-chain fatty acid. Long-chain acyl-[acyl-carrier protein] + H2O <=> Acyl-carrier protein + Long-chain fatty acid (R12329, EC 3.1.2.14, 3.1.2.21). Catalysed by fatty acyl-ACP thioesterase B: 121974354, 122027139, 121991719, 122029552, 122031787, 121995611, 122034220, 121967815, 122036776, 122053036, 122038760, 121973049; fatty acyl-ACP thioesterase A: 122042918, 122047449, 122048777, 122020537, 122022382.

[Compounds on the reference map, across all species]
Acetyl-CoA; Malonyl-CoA; Palmitoyl-CoA; Acyl-[acyl-carrier protein]; Acyl-carrier protein; Hexadecanoic acid; Malonate; Long-chain fatty acid; 3-Oxoacyl-[acyl-carrier protein]; trans-2,3-Dehydroacyl-[acyl-carrier protein]; (9Z)-Octadecenoic acid; Oleoyl-[acyl-carrier protein]; Malonyl-[acyl-carrier protein]; (3R)-3-Hydroxyacyl-[acyl-carrier protein]; Octadecanoic acid; Decanoic acid; Dodecanoic acid; Long-chain acyl-CoA; Acetyl-[acyl-carrier protein]; Octadecanoyl-[acyl-carrier protein]; cis-Dec-3-enoyl-[acp]; But-2-enoyl-[acyl-carrier protein]; (3R)-3-Hydroxybutanoyl-[acyl-carrier protein]; (3R)-3-Hydroxydecanoyl-[acyl-carrier protein]; (3R)-3-Hydroxyoctanoyl-[acyl-carrier protein]; (3R)-3-Hydroxypalmitoyl-[acyl-carrier protein]; (3R)-3-Hydroxytetradecanoyl-[acyl-carrier protein]; Dodecanoyl-[acyl-carrier protein]; Acetoacetyl-[acp]; Butyryl-[acp]; 3-Oxohexanoyl-[acp]; (3R)-3-Hydroxyhexanoyl-[acyl-carrier protein]; trans-Hex-2-enoyl-[acp]; Hexanoyl-[acp]; 3-Oxooctanoyl-[acp]; trans-Oct-2-enoyl-[acp]; Octanoyl-[acp]; 3-Oxodecanoyl-[acp]; trans-Dec-2-enoyl-[acp]; Decanoyl-[acp]; 3-Oxododecanoyl-[acp]; (3R)-3-Hydroxydodecanoyl-[acyl-carrier protein]; trans-Dodec-2-enoyl-[acp]; 3-Oxotetradecanoyl-[acp]; trans-Tetradec-2-enoyl-[acp]; Tetradecanoyl-[acp]; 3-Oxohexadecanoyl-[acp]; trans-Hexadec-2-enoyl-[acp]; Hexadecanoyl-[acp]; Octanoic acid; Tetradecanoic acid; (9Z)-Hexadecenoic acid; 3-Oxostearoyl-[acp]; (3R)-3-Hydroxyoctadecanoyl-[acyl-carrier protein]; (2E)-Octadecenoyl-[acp]; Hexadecenoyl-[acyl-carrier protein]; Long-chain acyl-[acyl-carrier protein]; n-7 Unsaturated acyl-[acyl-carrier protein]

[Modules complete in this genome]
- beta-Oxidation, acyl-CoA synthesis (M00086)
- Fatty acid biosynthesis, initiation (M00082)
- Fatty acid biosynthesis, elongation (M00083)

[Related pathways]
- Citrate cycle (TCA cycle); Fatty acid elongation; Fatty acid degradation; beta-Alanine metabolism; Glycerolipid metabolism; Glycerophospholipid metabolism; Pyruvate metabolism; Lipoic acid metabolism
